Organism: Anaerobacillus alkalilacustris. Proteins placed by automatic annotation (unreviewed entries).

Sub-pathway: formate from pyruvate
Step 1 of 1: formate C-acetyltransferase (EC 2.3.1.54). Genes: BKP37_04295 (A0A1S2LWI5)
  formate + acetyl-CoA = pyruvate + CoA [RHEA:11844]

Pathway: pyruvate fermentation (fermentation) in Anaerobacillus alkalilacustris.
